N(7)-methylguanine-tRNA biosynthesis in Streptohalobacillus salinus

Class: tRNA modification. Proteins placed by automatic annotation (unreviewed entries).

Member: tRNA (guanine(46)-N(7))-methyltransferase (EC 2.1.1.33). Genes: trmB (DES38_11447, A0A2V3W4S6)
  guanosine(46) in tRNA + S-adenosyl-L-methionine = N(7)-methylguanosine(46) in tRNA + S-adenosyl-L-homocysteine [RHEA:42708]
